DNA damage response > homologous recombination repair (HR) > Smc5-Smc6 complex > NSE1-NSE3-NSE4 subcomplex > ubiquitin ligase component NSE1
Saccharum spontaneum, MapMan bin assignment (PLAZA 5.0)

Identifier: 14.3.6.2.2
Parent bin: DNA damage response > homologous recombination repair (HR) > Smc5-Smc6 complex > NSE1-NSE3-NSE4 subcomplex

Genes assigned to this bin (7):
Sspon.05G0020450-1P Sspon.05G0020450-3C Sspon.05G0020450-1A Sspon.05G0020450-2B Sspon.07G0017350-2D Sspon.07G0017350-1A Sspon.05G0020450-4D
